MapMan bin: Nutrient uptake > nitrogen assimilation > systemic nitrogen signalling > signalling polypeptide (CEP)
Species: Aegilops tauschii
Database: MapMan bin assignment (PLAZA 5.0)
Identifier: 25.1.1.1
Parent bin: Nutrient uptake > nitrogen assimilation > systemic nitrogen signalling

Genes assigned to this bin (3):
- AET3Gv20357800
- AET5Gv20575100
- AET5Gv20575200
